MapMan bin: Carbohydrate metabolism > galactose metabolism > D-galactokinase
Species: Triticum turgidum
Database: MapMan bin assignment (PLAZA 5.0)
Identifier: 3.7.1
Parent bin: Carbohydrate metabolism > galactose metabolism

Genes assigned to this bin (3):
- TRITD5Bv1G237650
- TRITD4Av1G223100
- TRITD4Av1G223440
